Organism: Pseudonocardia sediminis. Proteins placed by automatic annotation (unreviewed entries).

Member: purine-nucleoside phosphorylase (EC 2.4.2.1). Genes: EV383_5189 (A0A4V2FRE2)
  a purine 2'-deoxy-D-ribonucleoside + phosphate = a purine nucleobase + 2-deoxy-alpha-D-ribose 1-phosphate [RHEA:36431]

Pathway: purine nucleoside salvage (purine metabolism) in Pseudonocardia sediminis.
